Transport in Erwinia billingiae Eb661
Subsystem of EMBL GEMs Erwinia billingiae Eb661, a genome-scale metabolic model of Erwinia billingiae Eb661. It holds 115 reactions and 175 genes.
The model file names no subsystems; reactions are grouped by the subsystem or pathway that their identifiers have in BiGG, VMH, KEGG or MetaCyc, so a group may be only a fragment of its pathway.

1. 2  hydroxymethyl phenol transport inout via proton symport
   H+ [extracellular space] + 2 Hydroxymethyl phenol [extracellular space] ⇌ H+ [cytosol] + 2 Hydroxymethyl phenol [cytosol]

2. 2 Phosphoglycolate transport inout via proton symport
   H+ [extracellular space] + 2-Phosphoglycolate [extracellular space] ⇌ 2-Phosphoglycolate [cytosol] + H+ [cytosol]

3. 4-hydroxy-L-threonine transport
   4-Hydroxy-L-threonine [extracellular space] ⇌ 4-Hydroxy-L-threonine [periplasm]
   Genes: ompC or mak or EBC_RS13275 or ompC

4. N-Acetyl-D-glucosamine transport via PEP:Pyr PTS
   Phosphoenolpyruvate [cytosol] + N-Acetyl-D-glucosamine [extracellular space] → N-Acetyl-D-glucosamine 6-phosphate [cytosol] + Pyruvate [cytosol]
   Genes: (ptsH and ptsI and nagE) or (ptsG and ptsH and ptsI and crr)

5. Adenosine transport in via proton symport
   Adenosine [extracellular space] + H+ [extracellular space] → Adenosine [cytosol] + H+ [cytosol]
   Genes: EBC_RS14795 or EBC_RS17960

6. L-arabinose transport via ABC system, EC 3.6.3.17
   ATP [cytosol] + H2O [cytosol] + L-Arabinose [extracellular space] → ADP [cytosol] + L-Arabinose [cytosol] + H+ [cytosol] + Phosphate [cytosol]
   Genes: EBC_RS11635 and araG and araH

7. L-arabinose transport via proton symport
   L-Arabinose [extracellular space] + H+ [extracellular space] ⇌ L-Arabinose [cytosol] + H+ [cytosol]
   Genes: EBC_RS06150 or EBC_RS12195

8. L-aspartate transport via ABC system, EC 3.6.3.21
   ATP [cytosol] + H2O [cytosol] + L-Aspartate [extracellular space] → ADP [cytosol] + L-Aspartate [cytosol] + H+ [cytosol] + Phosphate [cytosol]
   Genes: EBC_RS07975 and EBC_RS07980 and EBC_RS20410 and EBC_RS21200

9. L aspartate reversible transport via proton symport
   L-Aspartate [extracellular space] + H+ [extracellular space] ⇌ L-Aspartate [cytosol] + H+ [cytosol]
   Genes: gltP

10. Butanesulfonate transport via ABC system
   ATP [cytosol] + H2O [cytosol] + Butanesulfonate [extracellular space] → ADP [cytosol] + H+ [cytosol] + Phosphate [cytosol] + Butanesulfonate [cytosol]
   Genes: EBC_RS15305 and EBC_RS15335 and EBC_RS20490

11. Calcium efflux  via ABC system, EC 3.6.3, 3.6.3.8
   ATP [cytosol] + Calcium [cytosol] + H2O [cytosol] → ADP [cytosol] + H+ [cytosol] + Phosphate [cytosol] + Calcium [extracellular space]
   Genes: EBC_RS14735

12. Cadminum transport out via antiport
   Cadmium [cytosol] + H+ [extracellular space] + Potassium [extracellular space] → H+ [cytosol] + Potassium [cytosol] + Cadmium [extracellular space]

13. Cellobiose transport via PEP:Pyr PTS
   Phosphoenolpyruvate [cytosol] + Cellobiose [extracellular space] → Pyruvate [periplasm] + 6pgg c [cytosol]
   Genes: EBC_RS21615 or (EBC_RS19780 and EBC_RS21610)

14. Choline transport via ABC system
   ATP [cytosol] + H2O [cytosol] + Choline [extracellular space] → ADP [cytosol] + Choline [cytosol] + H+ [cytosol] + Phosphate [cytosol]
   Genes: osmF and EBC_RS08655 and EBC_RS08660 and EBC_RS08665

15. Cobalt (Co+2) transport via diffusion (extracellular to cytoplasm)
   Co2+ [cytosol] ⇌ Co2+ [extracellular space]
   Genes: zntB or EBC_RS13470

16. L-carnitine transport via ABC system
   ATP [cytosol] + H2O [cytosol] + L-Carnitine [extracellular space] → ADP [cytosol] + L-Carnitine [cytosol] + H+ [cytosol] + Phosphate [cytosol]

17. Cytosine transport in via proton symport
   Cytosine [extracellular space] + H+ [extracellular space] → Cytosine [cytosol] + H+ [cytosol]
   Genes: EBC_RS14795 or EBC_RS19330

18. Copper export via ATPase, EC 3.6.3.4
   ATP [cytosol] + Cu2+ [cytosol] + H2O [cytosol] → ADP [cytosol] + H+ [cytosol] + Phosphate [cytosol] + Cu2+ [extracellular space]
   Genes: copD

19. Cytidine transport in via proton symport
   Cytidine [extracellular space] + H+ [extracellular space] → Cytidine [cytosol] + H+ [cytosol]
   Genes: EBC_RS17960

20. Diacetyl transport out via proton antiport
   H+ [extracellular space] + Diacetyl [cytosol] → H+ [cytosol] + Diacetyl [extracellular space]

21. D-alanine transport via proton symport
   D-Alanine [extracellular space] + H+ [extracellular space] ⇌ D-Alanine [cytosol] + H+ [cytosol]
   Genes: cycA

22. Dodecanoate transport via proton symport
   Dodecanoate (n-C12:0) [periplasm] + H+ [periplasm] → Dodecanoate (n-C12:0) [cytosol] + H+ [cytosol]
   Genes: EBC_RS17460

23. D-serine transport via proton symport
   H+ [extracellular space] + D-Serine [extracellular space] ⇌ H+ [cytosol] + D-Serine [cytosol]
   Genes: cycA

24. 1-deoxy-d-xyluose transport
   1-deoxy-D-xylulose [extracellular space] ⇌ 1-deoxy-D-xylulose [periplasm]
   Genes: ompC or mak or EBC_RS13275 or ompC

25. Ethanolamine transport inout via proton symport
   Ethanolamine [extracellular space] + H+ [extracellular space] → Ethanolamine [cytosol] + H+ [cytosol]
   Genes: eat

26. Ethanesulfonate transport via ABC system
   ATP [cytosol] + H2O [cytosol] + Ethanesulfonate [extracellular space] → ADP [cytosol] + H+ [cytosol] + Phosphate [cytosol] + Ethanesulfonate [cytosol]
   Genes: EBC_RS15305 and EBC_RS15335 and EBC_RS20490

27. Iron (II) transport via ABC system
   ATP [cytosol] + H2O [cytosol] + Fe2+ [extracellular space] → ADP [cytosol] + Fe2+ [cytosol] + H+ [cytosol] + Phosphate [cytosol]
   Genes: feoB or (EBC_RS10865 and EBC_RS23290)

28. Iron (III) transport via ABC system, EC 3.6.3.30
   ATP [cytosol] + H2O [cytosol] + Fe3+ [extracellular space] → ADP [cytosol] + Fe3+ [cytosol] + H+ [cytosol] + Phosphate [cytosol]
   Genes: EBC_RS10865 and EBC_RS23290

29. Ferric iron uptake, plasma membrane
   Fe3+ [extracellular space] → Fe3+ [cytosol]
   Genes: efeB and efeO and efeU

30. D-fructose transport via PEP:Pyr PTS
   Phosphoenolpyruvate [cytosol] + D-Fructose [extracellular space] → D-Fructose 1-phosphate [cytosol] + Pyruvate [cytosol]
   Genes: WP_013204054.1 or (fruA and fruB and ptsH and ptsI)

31. D-galactose transport via ABC system, EC 3.6.3.17
   ATP [cytosol] + H2O [cytosol] + D-Galactose [extracellular space] → ADP [cytosol] + D-Galactose [cytosol] + H+ [cytosol] + Phosphate [cytosol]
   Genes: mglC and mglA and mglB

32. D-galactonate transport via proton symport, reversible
   D-Galactonate [extracellular space] + H+ [extracellular space] ⇌ D-Galactonate [cytosol] + H+ [cytosol]
   Genes: EBC_RS12940

33. D galactose transport in via proton symport
   D-Galactose [extracellular space] + H+ [extracellular space] → D-Galactose [cytosol] + H+ [cytosol]
   Genes: EBC_RS12195 or EBC_RS20045

34. D-galacturonate transport via proton symport, reversible
   D-Galacturonate [extracellular space] + H+ [extracellular space] ⇌ D-Galacturonate [cytosol] + H+ [cytosol]
   Genes: EBC_RS16545 or EBC_RS24555 or EBC_RS05460

35. D-glucosamine transport via PEP:Pyr PTS
   Phosphoenolpyruvate [cytosol] + D-Glucosamine [extracellular space] → D-Glucosamine 6-phosphate [cytosol] + Pyruvate [cytosol]
   Genes: manX and EBC_RS14055 and EBC_RS14060 and ptsH and ptsI

36. D-glucose transport via ABC system, EC 3.6.3.17
   ATP [cytosol] + H2O [cytosol] + D-Glucose [extracellular space] → ADP [cytosol] + D-Glucose [cytosol] + H+ [cytosol] + Phosphate [cytosol]
   Genes: EBC_RS05055 and EBC_RS05060 and EBC_RS23315

37. D-gluconate transport via proton symport, reversible
   D-Gluconate [extracellular space] + H+ [extracellular space] ⇌ D-Gluconate [cytosol] + H+ [cytosol]
   Genes: EBC_RS04210 or gntT or gntP or EBC_RS23160

38. D-glucose transport via PEP:Pyr PTS
   Phosphoenolpyruvate [cytosol] + D-Glucose [extracellular space] → D-Glucose 6-phosphate [cytosol] + Pyruvate [cytosol]
   Genes: (ptsG and ptsH and ptsI and crr) or (ptsH and ptsI and crr and malX) or (manX and EBC_RS14055 and EBC_RS14060 and ptsH and ptsI)

39. D-glucuronate transport via proton symport, reversible
   D-Glucuronate [extracellular space] + H+ [extracellular space] ⇌ D-Glucuronate [cytosol] + H+ [cytosol]
   Genes: EBC_RS16545 or EBC_RS24555 or EBC_RS05460

40. L-glutamine transport via ABC system, EC 3.6.3.21
   ATP [cytosol] + H2O [cytosol] + L-Glutamine [extracellular space] → ADP [cytosol] + L-Glutamine [cytosol] + H+ [cytosol] + Phosphate [cytosol]
   Genes: (glnQ and glnP and glnH) or (EBC_RS05985 and EBC_RS20170 and EBC_RS20410 and EBC_RS20415)

41. L-glutamate transport via ABC system, EC 3.6.3.21
   ATP [cytosol] + H2O [cytosol] + L-Glutamate [extracellular space] → ADP [cytosol] + L-Glutamate [cytosol] + H+ [cytosol] + Phosphate [cytosol]
   Genes: (EBC_RS07885 and EBC_RS20415) or (EBC_RS07975 and EBC_RS07980 and EBC_RS20410 and EBC_RS21200)

42. L glutamate transport via proton symport  reversible
   L-Glutamate [extracellular space] + H+ [extracellular space] ⇌ L-Glutamate [cytosol] + H+ [cytosol]
   Genes: gltP

43. Na+/glutamate symport
   L-Glutamate [extracellular space] + Sodium [extracellular space] → L-Glutamate [cytosol] + Sodium [cytosol]
   Genes: EBC_RS11175

44. Glycine transport via ABC system
   ATP [cytosol] + H2O [cytosol] + Glycine [periplasm] → ADP [cytosol] + Glycine [cytosol] + H+ [cytosol] + Phosphate [cytosol]
   Genes: EBC_RS22120 and EBC_RS22125 and EBC_RS22130 and EBC_RS22135

45. Glycine betaine transport via ABC system
   ATP [cytosol] + H2O [cytosol] + Glycine betaine [extracellular space] → ADP [cytosol] + Glycine betaine [cytosol] + H+ [cytosol] + Phosphate [cytosol]
   Genes: osmF and EBC_RS08655 and EBC_RS08660 and EBC_RS08665

46. Glycine betaine transport via proton symport, reversible
   Glycine betaine [extracellular space] + H+ [extracellular space] ⇌ Glycine betaine [cytosol] + H+ [cytosol]

47. Sn-Glycerol 3-phosphate transport via ABC system, EC 3.6.3.20
   ATP [cytosol] + H2O [cytosol] + Glycerol 3-phosphate [extracellular space] → ADP [cytosol] + Glycerol 3-phosphate [cytosol] + H+ [cytosol] + Phosphate [cytosol]
   Genes: EBC_RS22880 and ugpE and ugpA and ugpB

48. Glycerol-3-phosphate : phosphate antiporter
   Phosphate [cytosol] + Glycerol 3-phosphate [extracellular space] → Glycerol 3-phosphate [cytosol] + Phosphate [extracellular space]
   Genes: glpT

49. Hexadecanoate transport via proton symport
   H+ [extracellular space] + Hexadecanoate (n-C16:0) [extracellular space] → H+ [cytosol] + Hexadecanoate (n-C16:0) [cytosol]
   Genes: fadL

50. Hexadecanoate transport via proton symport
   H+ [periplasm] + Hexadecanoate (n-C16:0) [periplasm] → H+ [cytosol] + Hexadecanoate (n-C16:0) [cytosol]
   Genes: EBC_RS16440 or fadL

51. Hexanesulfonate transport via ABC system
   ATP [cytosol] + H2O [cytosol] + Hexanesulfonate [extracellular space] → ADP [cytosol] + H+ [cytosol] + Phosphate [cytosol] + Hexanesulfonate [cytosol]
   Genes: EBC_RS15305 and EBC_RS15335 and EBC_RS20490

52. Mercury transport
   Hg2+ [extracellular space] ⇌ Hg2+ [cytosol]

53. L-histidine transport via ABC system, EC 3.6.3.21
   ATP [cytosol] + H2O [cytosol] + L-Histidine [extracellular space] → ADP [cytosol] + H+ [cytosol] + L-Histidine [cytosol] + Phosphate [cytosol]
   Genes: hisP and EBC_RS17210 and EBC_RS17215 and argT

54. L histidine reversible transport via proton symport
   H+ [extracellular space] + L-Histidine [extracellular space] ⇌ H+ [cytosol] + L-Histidine [cytosol]
   Genes: aroP

55. Ydroxyphenylacetate transport in via proton symporter
   H+ [extracellular space] + 4-Hydroxyphenylacetate [extracellular space] ⇌ H+ [cytosol] + 4-Hydroxyphenylacetate [cytosol]
   Genes: EBC_RS24075

56. Hydroquinone transport inout via proton symport
   H+ [extracellular space] + Hydroquinone [extracellular space] ⇌ H+ [cytosol] + Hydroquinone [cytosol]

57. L isoleucine reversible transport via proton symport
   H+ [extracellular space] + L-Isoleucine [extracellular space] ⇌ H+ [cytosol] + L-Isoleucine [cytosol]
   Genes: brnQ

58. Inosine transport in via proton symport
   H+ [extracellular space] + Inosine [extracellular space] → H+ [cytosol] + Inosine [cytosol]
   Genes: EBC_RS14795

59. Inositol transport in via proton symport
   H+ [extracellular space] + Myo-Inositol [extracellular space] ⇌ H+ [cytosol] + Myo-Inositol [cytosol]
   Genes: EBC_RS06235

60. Isethionate transport via ABC system
   ATP [cytosol] + H2O [cytosol] + Isethionate [extracellular space] → ADP [cytosol] + H+ [cytosol] + Phosphate [cytosol] + Isethionate [cytosol]
   Genes: EBC_RS15305 and EBC_RS15335 and EBC_RS20490

61. Potassium ABC transporter, EC 3.6.3.12
   ATP [cytosol] + H2O [cytosol] + Potassium [extracellular space] → ADP [cytosol] + H+ [cytosol] + Potassium [cytosol] + Phosphate [cytosol]
   Genes: kdpC and kdpB and kdpA

62. L leucine reversible transport via proton symport
   H+ [extracellular space] + L-Leucine [extracellular space] ⇌ H+ [cytosol] + L-Leucine [cytosol]
   Genes: brnQ

63. L-leucine transport in via sodium symport
   L-Leucine [periplasm] + Sodium [periplasm] ⇌ L-Leucine [cytosol] + Sodium [cytosol]
   Genes: brnQ

64. L LACt3
   L-Lactate [cytosol] + H+ [extracellular space] → H+ [cytosol] + L-Lactate [extracellular space]
   Genes: EBC_RS15450

65. L lysine transport out via proton antiport reversible
   L-Lysine [cytosol] + H+ [extracellular space] → H+ [cytosol] + L-Lysine [extracellular space]
   Genes: EBC_RS06130

66. Maltose transport via ABC system, EC 3.6.3.19
   ATP [cytosol] + H2O [cytosol] + Maltose [extracellular space] → ADP [cytosol] + H+ [cytosol] + Maltose [cytosol] + Phosphate [cytosol]
   Genes: (EBC_RS05055 and EBC_RS05060 and EBC_RS23315) or (WP_013204467.1 and malK and malE and malF and malG)

67. MALTHPabc
   ATP [cytosol] + H2O [cytosol] + Maltoheptaose [extracellular space] → ADP [cytosol] + H+ [cytosol] + Maltoheptaose [cytosol] + Phosphate [cytosol]
   Genes: EBC_RS05055 and EBC_RS05060 and EBC_RS23315

68. Maltohexaose transport via ABC system
   ATP [cytosol] + H2O [cytosol] + Maltohexaose [extracellular space] → ADP [cytosol] + H+ [cytosol] + Maltohexaose [cytosol] + Phosphate [cytosol]
   Genes: WP_013204467.1 and malK and malE and malF and malG

69. Maltotriose transport via ABC system, EC 3.6.3
   ATP [cytosol] + H2O [cytosol] + Maltotriose [extracellular space] → ADP [cytosol] + H+ [cytosol] + Maltotriose [cytosol] + Phosphate [cytosol]
   Genes: WP_013204467.1 and malK and malE and malF and malG

70. D-mannose transport via PEP:Pyr PTS
   Phosphoenolpyruvate [cytosol] + D-Mannose [extracellular space] → D-Mannose 6-phosphate [cytosol] + Pyruvate [cytosol]
   Genes: manX and EBC_RS14055 and EBC_RS14060 and ptsH and ptsI

71. L-methionine transport via ABC system
   ATP [cytosol] + H2O [cytosol] + L-Methionine [extracellular space] → ADP [cytosol] + H+ [cytosol] + L-Methionine [cytosol] + Phosphate [cytosol]
   Genes: (EBC_RS05820 and EBC_RS05825 and metN) or (EBC_RS12135 and EBC_RS12140 and EBC_RS12145)

72. Magnesium transport in/out via permease (no H+)
   Magnesium [extracellular space] → Magnesium [cytosol]
   Genes: zntB or EBC_RS13470 or mgtE or EBC_RS08565

73. Manganese transport via ABC system, EC 3.6.3.35
   ATP [cytosol] + H2O [cytosol] + Mn2+ [extracellular space] → ADP [cytosol] + H+ [cytosol] + Mn2+ [cytosol] + Phosphate [cytosol]
   Genes: zinT

74. Mannitol transport via PEP:Pyr PTS
   Phosphoenolpyruvate [cytosol] + D-Mannitol [extracellular space] → D-Mannitol 1-phosphate [cytosol] + Pyruvate [cytosol]
   Genes: ptsH and ptsI and EBC_RS24260

75. Manganese transport in via proton symport
   H+ [extracellular space] + Mn2+ [extracellular space] → H+ [cytosol] + Mn2+ [cytosol]
   Genes: EBC_RS05445

76. Methanesulfonate transport via ABC system
   ATP [cytosol] + H2O [cytosol] + Methanesulfonate [extracellular space] → ADP [cytosol] + H+ [cytosol] + Methanesulfonate [cytosol] + Phosphate [cytosol]
   Genes: EBC_RS15305 and EBC_RS15335 and EBC_RS20490

77. Sodium proton antiporter (H:NA is 2)
   Sodium [cytosol] + 2 H+ [extracellular space] → 2 H+ [cytosol] + Sodium [extracellular space]
   Genes: nhaA

78. Nickel transport via ABC system, EC 3.6.3.24
   ATP [cytosol] + H2O [cytosol] + Nickel [extracellular space] → ADP [cytosol] + H+ [cytosol] + Nickel [cytosol] + Phosphate [cytosol]

79. Octadecanoate transport via proton symport
   H+ [extracellular space] + Octadecanoate (n-C18:0) [extracellular space] → H+ [cytosol] + Octadecanoate (n-C18:0) [cytosol]
   Genes: fadL

80. Octadecanoate transport via proton symport
   H+ [periplasm] + Octadecanoate (n-C18:0) [periplasm] → H+ [cytosol] + Octadecanoate (n-C18:0) [cytosol]
   Genes: mlaA

81. Octadecenoate transport via proton symport
   H+ [periplasm] + Octadecenoate (n-C18:1) [periplasm] → H+ [cytosol] + Octadecenoate (n-C18:1) [cytosol]
   Genes: mlaA

82. L phenylalanine reversible transport via proton symport
   H+ [extracellular space] + L-Phenylalanine [extracellular space] ⇌ H+ [cytosol] + L-Phenylalanine [cytosol]
   Genes: aroP

83. Phosphate transport via ABC system, EC 3.6.3.27
   ATP [cytosol] + H2O [cytosol] + Phosphate [extracellular space] → ADP [cytosol] + H+ [cytosol] + 2 Phosphate [cytosol]
   Genes: pstB and pstA and pstC and pstS

84. Phosphate transport in/out via three Na+ symporter
   3 Sodium [extracellular space] + Phosphate [extracellular space] → 3 Sodium [cytosol] + Phosphate [cytosol]
   Genes: EBC_RS02995

85. L-proline transport via ABC system
   ATP [cytosol] + H2O [cytosol] + L-Proline [extracellular space] → ADP [cytosol] + H+ [cytosol] + Phosphate [cytosol] + L-Proline [cytosol]
   Genes: proV and proW and proX

86. Putrescine transport via ABC system, EC 3.6.3.31
   ATP [cytosol] + H2O [cytosol] + Putrescine [extracellular space] → ADP [cytosol] + H+ [cytosol] + Phosphate [cytosol] + Putrescine [cytosol]
   Genes: potF and WP_013201491.1 and potH and potI

87. Agmatine/putrescine antiporter (periplasm)
   Putrescine [cytosol] + Agmatine [periplasm] ⇌ Agmatine [cytosol] + Putrescine [periplasm]
   Genes: EBC_RS12065

88. D-ribose transport via ABC system, EC 3.6.3.17
   ATP [cytosol] + H2O [cytosol] + D-Ribose [extracellular space] → ADP [cytosol] + H+ [cytosol] + Phosphate [cytosol] + D-Ribose [cytosol]
   Genes: (EBC_RS05055 and EBC_RS05060 and EBC_RS23315) or (EBC_RS15820 and EBC_RS17305 and EBC_RS15815) or (rbsD and rbsA and rbsC and rbsB) or (ytfQ and ytfR and ytfT and yjfF)

89. Ferredoxin:NAD oxidoreductase ( 2 protons traslocation)
   3 H+ [cytosol] + Nicotinamide adenine dinucleotide [cytosol] + Ferredoxin (reduced form 4:2) [cytosol] → Nicotinamide adenine dinucleotide - reduced [cytosol] + 2 H+ [extracellular space] + Ferredoxin (oxidized form 4:2) [cytosol]
   Genes: EBC_RS11550 and rsxG and rsxD and rsxC and rsxB and rsxA

90. L serine reversible transport via proton symport
   H+ [extracellular space] + L-Serine [extracellular space] ⇌ H+ [cytosol] + L-Serine [cytosol]
   Genes: EBC_RS09030

91. SKMt2
   H+ [extracellular space] + Shikimate [extracellular space] ⇌ H+ [cytosol] + Shikimate [cytosol]
   Genes: EBC_RS23565

92. Sulfate transport in via proton symport
   H+ [extracellular space] + Sulfate [extracellular space] → H+ [cytosol] + Sulfate [cytosol]
   Genes: EBC_RS10810

93. Sulfur diffusion
   Sulfur [extracellular space] ⇌ Sulfur [cytosol]
   Genes: none (spontaneous)

94. Sulfoacetate transport via ABC system
   ATP [cytosol] + H2O [cytosol] + Sulfoacetate [extracellular space] → ADP [cytosol] + H+ [cytosol] + Phosphate [cytosol] + Sulfoacetate [cytosol]
   Genes: EBC_RS15305 and EBC_RS15335 and EBC_RS20490

95. Sulfate transport via ABC system, EC 3.6.3.25
   ATP [cytosol] + H2O [cytosol] + Sulfate [extracellular space] → ADP [cytosol] + H+ [cytosol] + Phosphate [cytosol] + Sulfate [cytosol]
   Genes: (cysA and cysW and cysT and EBC_RS18175) or (EBC_RS02045 and cysZ and cysA and cysW and cysT)

96. Tartrate/succinate antiporter
   Succinate [cytosol] + L-tartrate [extracellular space] ⇌ L-tartrate [cytosol] + Succinate [extracellular space]
   Genes: EBC_RS18270

97. Taurine transport via ABC system, EC 3.6.3.36
   ATP [cytosol] + H2O [cytosol] + Taurine [extracellular space] → ADP [cytosol] + H+ [cytosol] + Phosphate [cytosol] + Taurine [cytosol]
   Genes: (EBC_RS15305 and EBC_RS15335 and EBC_RS20490) or (tauC and tauB and WP_041692142.1)

98. Thiamine transport via ABC system
   ATP [cytosol] + H2O [cytosol] + Thiamin [extracellular space] → ADP [cytosol] + H+ [cytosol] + Phosphate [cytosol] + Thiamin [cytosol]
   Genes: thiB and thiQ and thiP

99. Thymidine transport in via proton symport
   H+ [extracellular space] + Thymidine [extracellular space] → H+ [cytosol] + Thymidine [cytosol]
   Genes: EBC_RS17960

100. Trehalose  transport via ABC system
   ATP [cytosol] + H2O [cytosol] + Trehalose [extracellular space] → ADP [cytosol] + H+ [cytosol] + Phosphate [cytosol] + Trehalose [cytosol]
   Genes: EBC_RS05055 and EBC_RS05060 and EBC_RS23315

101. L tryptophan reversible transport via proton symport
   H+ [extracellular space] + L-Tryptophan [extracellular space] ⇌ H+ [cytosol] + L-Tryptophan [cytosol]
   Genes: aroP

102. Thiosulfate transport via ABC system, EC 3.6.3.25
   ATP [cytosol] + H2O [cytosol] + Thiosulfate [extracellular space] → ADP [cytosol] + H+ [cytosol] + Phosphate [cytosol] + Thiosulfate [cytosol]
   Genes: (EBC_RS02045 and cysA and cysW and cysT) or (cysA and cysW and cysT and EBC_RS18175)

103. Tetradecanoate transport via proton symport
   H+ [extracellular space] + Tetradecanoate (n-C14:0) [extracellular space] → H+ [cytosol] + Tetradecanoate (n-C14:0) [cytosol]
   Genes: fadL

104. Tetradecanoate transport via proton symport
   H+ [periplasm] + Tetradecanoate (n-C14:0) [periplasm] → H+ [cytosol] + Tetradecanoate (n-C14:0) [cytosol]
   Genes: EBC_RS17460

105. L tyrosine reversible transport via proton symport
   H+ [extracellular space] + L-Tyrosine [extracellular space] ⇌ H+ [cytosol] + L-Tyrosine [cytosol]
   Genes: aroP

106. Uracil transport in via proton symport
   H+ [extracellular space] + Uracil [extracellular space] → H+ [cytosol] + Uracil [cytosol]
   Genes: rutG or uraA

107. L valine reversible transport via proton symport
   H+ [extracellular space] + L-Valine [extracellular space] ⇌ H+ [cytosol] + L-Valine [cytosol]
   Genes: brnQ

108. Xanthine transport in via proton symport
   H+ [extracellular space] + Xanthine [extracellular space] → H+ [cytosol] + Xanthine [cytosol]
   Genes: EBC_RS01565

109. D-xylose transport via ABC system
   ATP [cytosol] + H2O [cytosol] + D-Xylose [extracellular space] → ADP [cytosol] + H+ [cytosol] + Phosphate [cytosol] + D-Xylose [cytosol]
   Genes: (EBC_RS05055 and EBC_RS05060 and EBC_RS23315) or (EBC_RS11065 and EBC_RS12625 and EBC_RS18315) or (xylH and EBC_RS18190 and xylF)

110. D-xylose transport in via proton symport
   H+ [extracellular space] + D-Xylose [extracellular space] → H+ [cytosol] + D-Xylose [cytosol]
   Genes: EBC_RS12195 or EBC_RS20600

111. Zinc transport via ABC system, EC 3.6.3.5
   ATP [cytosol] + H2O [cytosol] + Zinc [extracellular space] → ADP [cytosol] + H+ [cytosol] + Phosphate [cytosol] + Zinc [cytosol]
   Genes: zinT

112. Formate transport in via proton symport
   Formate [extracellular space] + H+ [extracellular space] → Formate [cytosol] + H+ [cytosol]
   Genes: focA or EBC_RS18005

113. Formate transport via diffusion
   Formate [cytosol] → Formate [extracellular space]
   Genes: focA

114. Nitrite transport in via proton symport, reversible
   H+ [extracellular space] + Nitrite [extracellular space] ⇌ H+ [cytosol] + Nitrite [cytosol]
   Genes: EBC_RS19265

115. Nitrate transport in via nitrite antiport
   Nitrite [cytosol] + Nitrate [extracellular space] → Nitrate [cytosol] + Nitrite [extracellular space]
   Genes: EBC_RS19265

Genes: ompC, mak, EBC_RS13275, ptsH, ptsI, nagE, ptsG, crr, EBC_RS14795, EBC_RS17960, EBC_RS12065, EBC_RS11635, araG, araH, EBC_RS06150, EBC_RS12195, EBC_RS07975, EBC_RS07980, EBC_RS20410, EBC_RS21200, gltP, EBC_RS15305, EBC_RS15335, EBC_RS20490, EBC_RS14735, EBC_RS21615, EBC_RS19780, EBC_RS21610, osmF, EBC_RS08655, EBC_RS08660, EBC_RS08665, zntB, EBC_RS13470, EBC_RS19330, copD, cycA, EBC_RS17460, eat, feoB, EBC_RS10865, EBC_RS23290, efeB, efeO, efeU, focA, EBC_RS18005, WP_013204054.1, fruA, fruB, mglC, mglA, mglB, EBC_RS12940, EBC_RS20045, EBC_RS16545, EBC_RS24555, EBC_RS05460, manX, EBC_RS14055, EBC_RS14060, EBC_RS05055, EBC_RS05060, EBC_RS23315, EBC_RS04210, gntT, gntP, EBC_RS23160, malX, glnQ, glnP, glnH, EBC_RS05985, EBC_RS20170, EBC_RS20415, EBC_RS07885, EBC_RS11175, EBC_RS22120, EBC_RS22125, EBC_RS22130, EBC_RS22135, EBC_RS22880, ugpE, ugpA, ugpB, glpT, fadL, EBC_RS16440, hisP, EBC_RS17210, EBC_RS17215, argT, aroP, EBC_RS24075, brnQ, EBC_RS06235, kdpC, kdpB, kdpA, EBC_RS15450, EBC_RS06130, WP_013204467.1, malK, malE, malF, malG, EBC_RS05820, EBC_RS05825, metN, EBC_RS12135, EBC_RS12140, EBC_RS12145, mgtE, EBC_RS08565, zinT, EBC_RS24260, EBC_RS05445, nhaA, EBC_RS19265, mlaA, pstB, pstA, pstC, pstS, EBC_RS02995, proV, proW, proX, potF, WP_013201491.1, potH, potI, EBC_RS15820, EBC_RS17305, EBC_RS15815, rbsD, rbsA, rbsC, rbsB, ytfQ, ytfR, ytfT, yjfF, EBC_RS11550, rsxG, rsxD, rsxC, rsxB, rsxA, EBC_RS09030, EBC_RS23565, EBC_RS10810, cysA, cysW, cysT, EBC_RS18175, EBC_RS02045, cysZ, EBC_RS18270, tauC, tauB, WP_041692142.1, thiB, thiQ, thiP, rutG, uraA, EBC_RS01565, EBC_RS11065, EBC_RS12625, EBC_RS18315, xylH, EBC_RS18190, xylF, EBC_RS20600